Chromatin organisation > post-translational histone modification > PRC1 bifunctional histone ubiquitination and methylation reader complex > core components > modification writer component BMI1
Durio zibethinus, MapMan bin assignment (PLAZA 5.0)

Identifier: 12.3.6.1.1
Parent bin: Chromatin organisation > post-translational histone modification > PRC1 bifunctional histone ubiquitination and methylation reader complex > core components

Genes assigned to this bin (5):
Duzib151G0746, Duzib133G0593, Duzib177G1087, Duzib211G0695, Duzib138G1563
